Pathway: Starch and sucrose metabolism - Thalassomonas actiniarum
KEGG pathway tact00500
Organism: Thalassomonas actiniarum (Prokaryotes > Bacteria > other Gammaproteobacteria > Thalassomonas)
Derived from the reference map by orthology, which does not show that the pathway is active here.
Class: Metabolism > Carbohydrate metabolism

Reactions
D-Glucose 1-phosphate => UDP-glucose. UTP + D-Glucose 1-phosphate <=> Diphosphate + UDP-glucose (R00289, EC 2.7.7.9). Catalysed by UTP--glucose-1-phosphate uridylyltransferase: galU (SG35_007920).
Starch => D-Glucose 1-phosphate. Starch + Orthophosphate <=> Amylose + D-Glucose 1-phosphate (R02111, EC 2.4.1.1). Catalysed by pullulanase: pulA (SG35_025445).
D-Glucose 1-phosphate <=> D-Glucose 6-phosphate (R08639, EC 5.4.2.2). Catalysed by phosphoglucomutase: SG35_010145.
D-Glucose => D-Glucose 6-phosphate. ATP + D-Glucose <=> ADP + D-Glucose 6-phosphate (R00299, EC 2.7.1.2). Catalysed by glucokinase: SG35_016100.
alpha,alpha-Trehalose => D-Glucose + beta-D-Glucose 1-phosphate. alpha,alpha-Trehalose + Orthophosphate <=> D-Glucose + beta-D-Glucose 1-phosphate (R02727, EC 2.4.1.64). Catalysed by alpha,alpha-trehalose phosphorylase: SG35_000905.
beta-D-Glucose 1-phosphate <=> D-Glucose 6-phosphate (R11310, EC 5.4.2.6). Catalysed by beta-phosphoglucomutase: pgmB (SG35_000910).
D-Glucose 6-phosphate <=> D-Fructose 6-phosphate (R00771, EC 5.3.1.9). Catalysed by glucose-6-phosphate isomerase: pgi (SG35_018970), pgi (SG35_023980), pgi (SG35_025575), pgi (SG35_026070), pgi (SG35_007925).
Cellobiose => D-Glucose. Cellobiose + H2O <=> 2 D-Glucose (R00306, EC 3.2.1.21). Catalysed by beta-glucosidase: SG35_004525; beta-glucosidase: SG35_019645.
Cellodextrin => Cellobiose + D-Glucose. Cellodextrin + (n-2) H2O <=> (n-2) D-Glucose + Cellobiose (R02887, EC 3.2.1.21). Catalysed by beta-glucosidase: SG35_004525; beta-glucosidase: SG35_019645.
Starch <=> Dextrin + Maltose (R02112, EC 3.2.1.1). Catalysed by alpha-amylase: SG35_010715.
Maltose => D-Glucose. Maltose + H2O <=> 2 D-Glucose (R00028, EC 3.2.1.20). Catalysed by alpha-glucosidase: SG35_025450, SG35_006075.
Starch <=> Cyclomaltodextrin (R11260, EC 2.4.1.19). Catalysed by cyclomaltodextrin glucanotransferase: SG35_024245.
Maltodextrin => Maltose. Maltodextrin + H2O <=> Maltose (R11262, EC 3.2.1.1). Catalysed by alpha-amylase: SG35_010715.
Sucrose => D-Glucose + D-Fructose. Sucrose + H2O <=> D-Fructose + D-Glucose (R00801, EC 3.2.1.20). Catalysed by alpha-glucosidase: SG35_025450, SG35_006075.
D-Fructose => D-Fructose 6-phosphate. ATP + D-Fructose <=> ADP + D-Fructose 6-phosphate (R00760, EC 2.7.1.4). Catalysed by fructokinase: SG35_025550.
Sucrose <=> D-Fructose + D-Glucose 1-phosphate. Sucrose + Orthophosphate <=> D-Fructose + D-Glucose 1-phosphate (R00803, EC 2.4.1.7). Catalysed by sucrose phosphorylase: SG35_025565.
beta-D-Glucoside => D-Glucose. beta-D-Glucoside + H2O <=> D-Glucose + ROH (R03527, EC 3.2.1.21). Catalysed by beta-glucosidase: SG35_004525; beta-glucosidase: SG35_019645.
